Pathway: Carotenoid biosynthesis - Melaminivora suipulveris
KEGG pathway mela00906
Organism: Melaminivora suipulveris (Prokaryotes > Bacteria > Betaproteobacteria > Melaminivora)
Derived from the reference map by orthology, which does not show that the pathway is active here.
Class: Metabolism > Metabolism of terpenoids and polyketides

## Reactions
- Geranylgeranyl diphosphate => Prephytoene diphosphate. 2 Geranylgeranyl diphosphate <=> Diphosphate + Prephytoene diphosphate (R02065, EC 2.5.1.32). Catalysed by 15-cis-phytoene synthase: hpnD (C6568_02445).
- Prephytoene diphosphate => 15-cis-Phytoene. Prephytoene diphosphate <=> Diphosphate + 15-cis-Phytoene (R04218, EC 2.5.1.32). Catalysed by 15-cis-phytoene synthase: hpnD.
- Prephytoene diphosphate => 15-cis-Phytoene. Prephytoene diphosphate <=> all-trans-Phytoene + Diphosphate (R07270, EC 2.5.1.32). Catalysed by 15-cis-phytoene synthase: hpnD.
